MapMan bin: Protein homeostasis > ubiquitin-proteasome system > ubiquitin-fold protein conjugation > Cullin-based ubiquitylation complexes > CUL4-DDB1 E3 ubiquitin ligase complexes > COP10-DET1 module
Species: Carica papaya
Database: MapMan bin assignment (PLAZA 5.0)
Identifier: 19.2.2.8.3.3
Parent bin: Protein homeostasis > ubiquitin-proteasome system > ubiquitin-fold protein conjugation > Cullin-based ubiquitylation complexes > CUL4-DDB1 E3 ubiquitin ligase complexes
Child terms with annotated genes: Protein homeostasis > ubiquitin-proteasome system > ubiquitin-fold protein conjugation > Cullin-based ubiquitylation complexes > CUL4-DDB1 E3 ubiquitin ligase complexes > COP10-DET1 module > regulator component DET1 (1)

Protein homeostasis > ubiquitin-proteasome system > ubiquitin-fold protein conjugation > Cullin-based ubiquitylation complexes > CUL4-DDB1 E3 ubiquitin ligase complexes > COP10-DET1 module > regulator component DET1 (1):
Cpa.g.sc21.223
